PLD4: predicted functional interactions
Reactome functional interaction network. Organism: Homo sapiens.

PLD4 has a predicted functional interaction (classifier score) with PLD3 (0.91).